Organism: Absidia repens. Proteins placed by automatic annotation (unreviewed entries).

Other members. Genes: BCR42DRAFT_400028 (A0A1X2J0P5)

Pathway: tetrahydrobiopterin biosynthesis (cofactor biosynthesis) in Absidia repens.
